Protein modification > phosphorylation > TKL protein kinase superfamily > LRR-X protein kinase families
Punica granatum, MapMan bin assignment (PLAZA 5.0)

Identifier: 18.4.1.10
Parent bin: Protein modification > phosphorylation > TKL protein kinase superfamily
Child terms with annotated genes: Protein modification > phosphorylation > TKL protein kinase superfamily > LRR-X protein kinase families > protein kinase (LRR-Xa) (5); Protein modification > phosphorylation > TKL protein kinase superfamily > LRR-X protein kinase families > protein kinase (LRR-Xb) (13); Protein modification > phosphorylation > TKL protein kinase superfamily > LRR-X protein kinase families > protein kinase (LRR-Xc) (2)

Protein modification > phosphorylation > TKL protein kinase superfamily > LRR-X protein kinase families > protein kinase (LRR-Xa) (5):
PGR102G2378 PGR083G2659 PGR044G0195 PGR083G1374 PGR119G2224

Protein modification > phosphorylation > TKL protein kinase superfamily > LRR-X protein kinase families > protein kinase (LRR-Xb) (13):
PGR142G3188, PGR119G1861, PGR044G0811, PGR058G0004, PGR044G0343, PGR083G0673, PGR031G3536, PGR004G2819, PGR083G2473, PGR083G1088, PGR042G0627, PGR089G0006, PGR044G2326

Protein modification > phosphorylation > TKL protein kinase superfamily > LRR-X protein kinase families > protein kinase (LRR-Xc) (2):
PGR142G4432, PGR102G0708
